Fatty acids biosynthesis in Planctopirus limnophila DSM 3776

Genome GCF_000092105.1 (Planctomycetota); 12 of 15 orthologous groups present.

- AccA, Acetyl-CoA carboxylase alpha subunit (COG0825; EC 6.4.1.2): PLIM_RS11190 (WP_013110431.1, 340 aa)
  hydrogencarbonate + acetyl-CoA + ATP = malonyl-CoA + ADP + phosphate + H(+)
- AccB, Biotin carboxyl carrier protein (COG0511): PLIM_RS00330 (WP_013108348.1, 167 aa)
- AccD, Acetyl-CoA carboxylase beta subunit (COG0777; EC 6.4.1.2): PLIM_RS03475 (WP_013108928.1, 285 aa)
  hydrogencarbonate + acetyl-CoA + ATP = malonyl-CoA + ADP + phosphate + H(+)
- FabD, Malonyl CoA-acyl carrier protein transacylase (COG0331; EC 2.3.1.39): PLIM_RS13210 (WP_013110822.1, 304 aa)
  holo-[ACP] + malonyl-CoA = malonyl-[ACP] + CoA
- FabH, 3-oxoacyl-[acyl-carrier-protein] synthase III (COG0332; EC 2.3.1.41;EC 2.3.1.180): PLIM_RS11435 (WP_013110478.1, 424 aa), PLIM_RS17090 (WP_013111567.1, 387 aa)
  a fatty acyl-[ACP] + malonyl-[ACP] + H(+) = a 3-oxoacyl-[ACP] + holo-[ACP] + CO2; malonyl-[ACP] + acetyl-CoA + H(+) = 3-oxobutanoyl-[ACP] + CO2 + CoA
- FabG, 3-oxoacyl-[acyl-carrier-protein] reductase (COG1028; EC 1.1.1.100): PLIM_RS01510 (WP_013108579.1, 251 aa), PLIM_RS04600 (WP_013109155.1, 251 aa), PLIM_RS05920 (WP_013109410.1, 269 aa), PLIM_RS08180 (WP_013109841.1, 262 aa), PLIM_RS08680 (WP_013109936.1, 254 aa), PLIM_RS10505 (WP_013110293.1, 260 aa), PLIM_RS10825 (WP_013110357.1, 270 aa), PLIM_RS11415 (WP_013110474.1, 253 aa), PLIM_RS13975 (WP_013110972.1, 255 aa), PLIM_RS16035 (WP_013111369.1, 251 aa), PLIM_RS16350 (WP_013111426.1, 260 aa), PLIM_RS20385 (WP_013112207.1, 251 aa), PLIM_RS22275 (WP_196349514.1, 2411 aa)
  a (3R)-hydroxyacyl-[ACP] + NADP(+) = a 3-oxoacyl-[ACP] + NADPH + H(+)
- FabA, 3-hydroxymyristoyl/3-hydroxydecanoyl-[acyl carrier protein] dehydratase (COG0764; EC 4.2.1.59): PLIM_RS16025 (WP_013111367.1, 162 aa), PLIM_RS16040 (WP_013111370.1, 167 aa), PLIM_RS16950 (WP_013111541.1, 175 aa), PLIM_RS17095 (WP_041402075.1, 2304 aa)
  a (3R)-hydroxyacyl-[ACP] = a (2E)-enoyl-[ACP] + H2O
- FabI, Enoyl-[acyl-carrier-protein] reductase (COG0623; EC 1.3.1.9): PLIM_RS20015 (WP_230849353.1, 274 aa)
  a 2,3-saturated acyl-[ACP] + NAD(+) = a (2E)-enoyl-[ACP] + NADH + H(+)
- FabB, 3-oxoacyl-[acyl-carrier-protein] synthase (COG0304; EC 2.3.1.41): PLIM_RS08790 (WP_013109955.1, 430 aa), PLIM_RS13190 (WP_013110818.1, 435 aa), PLIM_RS13200 (WP_013110820.1, 412 aa), PLIM_RS16020 (WP_013111366.1, 429 aa), PLIM_RS18805 (WP_013111901.1, 439 aa)
  a fatty acyl-[ACP] + malonyl-[ACP] + H(+) = a 3-oxoacyl-[ACP] + holo-[ACP] + CO2
- CaiD, Enoyl-CoA hydratase/carnithine racemase (COG1024; EC 4.2.1.17;EC 4.2.1.149): PLIM_RS07770 (WP_013109763.1, 270 aa)
  (1) a 4-saturated-(3S)-3-hydroxyacyl-CoA = a (3E)-enoyl-CoA + H2O. (2) a (3S)-3-hydroxyacyl-CoA = a (2E)-enoyl-CoA + H2O; (R)-carnitinyl-CoA = crotonobetainyl-CoA + H2O
- CaiA, Acyl-CoA dehydrogenase (COG1960; EC 1.3.99.-): PLIM_RS07010 (WP_013109624.1, 426 aa)
- AcpP, Acyl carrier protein (COG0236): PLIM_RS04385 (WP_148226969.1, 259 aa), PLIM_RS08670 (WP_013109934.1, 3527 aa), PLIM_RS13205 (WP_013110821.1, 78 aa), PLIM_RS16030 (WP_013111368.1, 128 aa), PLIM_RS22275 (WP_196349514.1, 2411 aa)
Not found in this genome: AccC (COG0439), PaaJ (COG0183), FadB (COG1250)
